# Methylglyoxal Degradation III (SMP0531352)

Organism: Bacteroides nordii CL02T12C05
Category: Metabolite Pathway / Metabolic
Propagated by homology from SMP0002091

## Summary
Methylglyoxal, also known as pyruvaldehyde, is a cytotoxic compound derived from pyruvic acid. In E. coli, there are at least eight pathways that are responsible for the detoxification of methylglyoxal. The first reaction in this pathway is the reversible reduction of pyruvaldehyde to hydroxyacetone, along with the cofactor NADPH, catalyzed by an uncharacterized protein encoded by the yghZ gene, now known to be L-glyceraldehyde 3-phosphate reductase. Following this, hydroxyacetone is oxidized into (S)-propane-1,2-diol by the glycerol dehydrogenase enzyme, using NAD as a cofactor. Finally, (S)-propane-1,2-diol is transported into the periplasmic space.

## Proteins
NADP-dependent oxidoreductase; Lactaldehyde reductase

## Genes in the diagram
HMPREF1068_01138, HMPREF1068_00831

## Compounds and other labels in the diagram
(S)-Propane-1,2-diol; Hydrogen Ion; Hydroxyacetone; L-Threonine; NAD; NADH; NADP; NADPH; Protein; Pyruvaldehyde